Organism: Aciduliprofundum boonei T469, genome GCF_000025665.1 (Thermoplasmatota); 26 of 33 orthologous groups of one pathway present.

- Rpl7Ae, Ribosomal protein L7Ae (RNA K-turn-binding protein) (COG1358): ABOO_RS06250 (WP_012997371.1, 121 aa)
- RPP1A, Ribosomal protein L12E/L44/L45/RPP1/RPP2 (COG2058): ABOO_RS04320 (WP_008082518.1, 105 aa)
- RPL15A, Ribosomal protein L15E (COG1632): ABOO_RS05695 (WP_008085655.1, 199 aa)
- RPL18A, Ribosomal protein L18E (COG1727): ABOO_RS07445 (WP_008084130.1, 117 aa)
- RPL19A, Ribosomal protein L19E (COG2147): ABOO_RS07605 (WP_012997447.1, 150 aa)
- RPL20A, Ribosomal protein L20A (L18A) (COG2157): ABOO_RS06350 (WP_008083748.1, 78 aa)
- RPL21A, Ribosomal protein L21E (COG2139): ABOO_RS03835 (WP_008082306.1, 96 aa)
- RPL24A, Ribosomal protein L24E (COG2075): ABOO_RS06260 (WP_008083061.1, 81 aa)
- RPL30E, Ribosomal protein L30E (COG1911): ABOO_RS05490 (WP_012997325.1, 95 aa)
- RPL31A, Ribosomal protein L31E (COG2097): ABOO_RS00145 (WP_008085423.1, 87 aa)
- Rpl32e, Ribosomal protein L32E (COG1717): ABOO_RS07610 (WP_012997448.1, 137 aa)
- RPL43A, Ribosomal protein L37AE/L43A (COG1997): ABOO_RS00265 (WP_008085470.1, 220 aa), ABOO_RS00925 (WP_008084952.1, 84 aa)
- RPL37A, Ribosomal protein L37E (COG2126): ABOO_RS07925 (WP_012997413.1, 55 aa)
- RPL39, Ribosomal protein L39E (COG2167): ABOO_RS00140 (WP_008085553.1, 51 aa)
- RPL40A, Ribosomal protein L40E (COG1552): ABOO_RS07920 (WP_012997391.1, 49 aa)
- RPL42A, Ribosomal protein L44E (COG1631): ABOO_RS05830 (WP_012997349.1, 94 aa)
- RPS3A, Ribosomal protein S3AE (COG1890): ABOO_RS03175 (WP_008082288.1, 241 aa)
- RPS4A, Ribosomal protein S4E (COG1471): ABOO_RS07635 (WP_012997453.1, 236 aa)
- RPS6A, Ribosomal protein S6E (S10) (COG2125): ABOO_RS04030 (WP_008082261.1, 129 aa)
- RPS8A, Ribosomal protein S8E (COG2007): ABOO_RS07125 (WP_008082772.1, 126 aa)
- RPS17A, Ribosomal protein S17E (COG1383): ABOO_RS06300 (WP_008083137.1, 68 aa)
- RPS19A, Ribosomal protein S19E (S16A) (COG2238): ABOO_RS00130 (WP_008085386.1, 150 aa)
- RPS24A, Ribosomal protein S24E (COG2004): ABOO_RS02840 (WP_008082512.1, 99 aa)
- RPS27ae, Ribosomal protein S27AE (COG1998): ABOO_RS02835 (WP_008082546.1, 50 aa)
- RPS27A, Ribosomal protein S27E (COG2051): ABOO_RS05825 (WP_008085695.1, 60 aa)
- RPS28A, Ribosomal protein S28E/S33 (COG2053): ABOO_RS06255 (WP_008082961.1, 69 aa)
Not found in this genome: RPL13 (COG4352), RPL14A (COG2163), RPL34A (COG2174), Rpl35A (COG2451), RPS25 (COG4901), RPS26B (COG4830), RPS30 (COG4919)

Pathway or system: Archaeal ribosomal proteins.
